Protein modification > phosphorylation > CMGC protein kinase superfamily > protein kinase (DYRK)
Punica granatum, MapMan bin assignment (PLAZA 5.0)

Identifier: 18.4.3.3
Parent bin: Protein modification > phosphorylation > CMGC protein kinase superfamily

Genes assigned to this bin (4):
- PGR083G1321
- PGR044G1412
- PGR142G0113
- PGR142G1867
